A KEGG organism pathway
Organism: Streptomyces vietnamensis (Prokaryotes > Bacteria > Actinomycetota > Streptomyces)
Genes are placed on KEGG's reference pathway by orthology. The organism may not use every step.

## Interactions and regulation (reference wiring, genes placed by orthology)
Key: -> activation, -| inhibition, => induced expression, =| repressed expression, --- binding, -+- dissociation, ..> indirect effect, -/- lost interaction, ... state change.
Vancomycin is linked to SVTN_32450 [vanSAc] (relation type not given)
SVTN_32450 [vanSAc] -> SVTN_32445 [vanRAc] (phosphorylation)
SVTN_32445 [vanRAc] => SVTN_03045 [vanX]/SVTN_06350 [vanX]

## Genes
SVTN_32450: histidine kinase [K18351; EC 2.7.13.3]
SVTN_32445: transcriptional regulator [K18352]
SVTN_03045: dipeptidase [K08641; EC 3.4.13.22]
SVTN_06350: D-alanyl-D-alanine dipeptidase [K08641; EC 3.4.13.22]
SVTN_27005: D-alanine--D-alanine ligase [K01921; EC 6.3.2.4]
SVTN_23035: alanine racemase [K01775; EC 5.1.1.1]
SVTN_10130: UDP-N-acetylmuramoyl-tripeptide--D-alanyl-D-alanine ligase [K01929; EC 6.3.2.10]
SVTN_10125: phospho-N-acetylmuramoyl-pentapeptide-transferase [K01000; EC 2.7.8.13]
SVTN_10110: UDP-diphospho-muramoylpentapeptide beta-N-acetylglucosaminyltransferase [K02563; EC 2.4.1.227]
SVTN_39590: hypothetical protein [K02563; EC 2.4.1.227]
SVTN_10990: membrane protein [K18353]

Name of this pathway: Vancomycin resistance - Streptomyces vietnamensis
KEGG pathway svt01502
Class: Human Diseases > Drug resistance: antimicrobial

Vancomycin (VCM) is a glycopeptide antibiotic agent that inhibits the synthesis of peptidolgycan in the production of bacterial cell walls. It is active in most Gram-positive bacteria and acts by binding to the D-Ala-D-Ala C-terminus of pentapeptide, thus blocking the addition of subunits to the peptidoglycan backbone. The resistance to VCM was first described among enterococci in the late 1980s in Europe. Subsequently, vancomycin-resistant enteococci (VRE) have been observed in many countries. The genes encoding resistance are carried on plasmids that can tranfer themselves from cell to cell and on tranponsons that can jump from plamids to the chromosome. Up to now, at least six resistance operon types are characterized, namely VanA, VanB, VanC, VanD, VanE and VanG. The VanA and VanB operons are detected on plasmids or in the chromosome, whereas the rest are found in the chromosome. In addition, Streptomyces, which is non-pathogenic, non-glycopeptide-producing actinomycete, also shows high-level resistance to VCM. In Streptomyces, novel genes (vanK and vanJ) are characterized with no counterparts found in the resistance clusters of pathogenic bacteria. The expression of vancomycin resistance pathway is induced by the VanS-VanR two component system, and D-Ala-D-Lac or D-Ala-D-Ser dipsipeptides are formed in place of D-Ala-D-Ala dipeptide. Thus, VCM cannot bind to pentadepsipeptide[D-Lac] or pentadepsipeptide[D-Ser]. The D-Ala-D-Lac variation shows high levels of resistance to VCM, especially in VanA type, wheras the D-Ala-D-Ser variation shows low levels of resistance. The modified pepidoglycan can interact with cross-linking enzymes (PBPs), thus cell wall is successfully formed.
